Organism: Aurantiacibacter arachoides. Proteins placed by automatic annotation (unreviewed entries).

Sub-pathway: GDP-L-fucose from GDP-alpha-D-mannose
Step 2 of 2: GDP-L-fucose synthase (EC 1.1.1.271). Genes: fcl (GRI62_06430, A0A845A197), fcl (GRI62_14430, A0A845A3X4)
  GDP-beta-L-fucose + NADP(+) = GDP-4-dehydro-alpha-D-rhamnose + NADPH + H(+) [RHEA:18885]

Pathway: GDP-L-fucose biosynthesis via de novo pathway (nucleotide-sugar biosynthesis) in Aurantiacibacter arachoides.
